Thiamine diphosphate biosynthesis in Bisbaumannia pacifica

Class: Cofactor biosynthesis. Proteins placed by automatic annotation (unreviewed entries).

Sub-pathway: thiamine phosphate from 4-amino-2-methyl-5-diphosphomethylpyrimidine and 4-methyl-5-(2-phosphoethyl)-thiazole
Step 1 of 1: thiamine phosphate synthase (EC 2.5.1.3). Genes: thiE (HPA02_21890, A0A510X8Y5)
  4-methyl-5-(2-phosphooxyethyl)-thiazole + 4-amino-2-methyl-5-(diphosphooxymethyl)pyrimidine + H(+) = thiamine phosphate + diphosphate [RHEA:22328]
  2-[(2R,5Z)-2-carboxy-4-methylthiazol-5(2H)-ylidene]ethyl phosphate + 4-amino-2-methyl-5-(diphosphooxymethyl)pyrimidine + 2 H(+) = thiamine phosphate + CO2 + diphosphate [RHEA:47844]
  2-(2-carboxy-4-methylthiazol-5-yl)ethyl phosphate + 4-amino-2-methyl-5-(diphosphooxymethyl)pyrimidine + 2 H(+) = thiamine phosphate + CO2 + diphosphate [RHEA:47848]

Sub-pathway: thiamine diphosphate from thiamine phosphate
Step 1 of 1: thiamine-phosphate kinase (EC 2.7.4.16). Genes: thiL (HPA02_35380, A0A510XFE0)
  thiamine phosphate + ATP = thiamine diphosphate + ADP [RHEA:15913]

Not placed at a step:
Member: tRNA uracil 4-sulfurtransferase (EC 2.8.1.4). Genes: thiI (HPA02_29630, A0A510XGQ0)
  [ThiI sulfur-carrier protein]-S-sulfanyl-L-cysteine + a uridine in tRNA + 2 reduced [2Fe-2S]-[ferredoxin] + ATP + H(+) = [ThiI sulfur-carrier protein]-L-cysteine + a 4-thiouridine in tRNA + 2 oxidized [2Fe-2S]-[ferredoxin] + AMP + diphosphate [RHEA:24176]
  [ThiS sulfur-carrier protein]-C-terminal Gly-Gly-AMP + S-sulfanyl-L-cysteinyl-[cysteine desulfurase] + AH2 = [ThiS sulfur-carrier protein]-C-terminal-Gly-aminoethanethioate + L-cysteinyl-[cysteine desulfurase] + A + AMP + 2 H(+) [RHEA:43340]
Member: phosphomethylpyrimidine synthase (EC 4.1.99.17). Genes: thiC (HPA02_28480, A0A510XDF2)
  5-amino-1-(5-phospho-beta-D-ribosyl)imidazole + S-adenosyl-L-methionine = 4-amino-2-methyl-5-(phosphooxymethyl)pyrimidine + CO + 5'-deoxyadenosine + formate + L-methionine + 3 H(+) [RHEA:24840]
Member: thiazole synthase (EC 2.8.1.10). Genes: thiG (HPA02_07130, A0A510XD24)
  [ThiS sulfur-carrier protein]-C-terminal-Gly-aminoethanethioate + 2-iminoacetate + 1-deoxy-D-xylulose 5-phosphate = [ThiS sulfur-carrier protein]-C-terminal Gly-Gly + 2-[(2R,5Z)-2-carboxy-4-methylthiazol-5(2H)-ylidene]ethyl phosphate + 2 H2O + H(+) [RHEA:26297]
Member: aminopyrimidine aminohydrolase (EC 3.5.99.2). Genes: HPA02_00440 (A0A510X462), HPA02_28470 (A0A510XAW3)
  4-amino-5-aminomethyl-2-methylpyrimidine + H2O = 4-amino-5-hydroxymethyl-2-methylpyrimidine + NH4(+) [RHEA:31799]
  thiamine + H2O = 5-(2-hydroxyethyl)-4-methylthiazole + 4-amino-5-hydroxymethyl-2-methylpyrimidine + H(+) [RHEA:17509]
Other members. Genes: thiD (HPA02_07290, A0A510X4U4), HPA02_07990 (A0A510X516), thiD (HPA02_21900, A0A510XB25)
